Pathway: Biosynthesis of unsaturated fatty acids - Legionella israelensis
KEGG pathway lib01040
Organism: Legionella israelensis (Prokaryotes > Bacteria > other Gammaproteobacteria > Legionella)
Projected from a reference pathway through KEGG orthologs, so not all of it need apply to this organism.
Class: Metabolism > Lipid metabolism

[Reactions]
- Palmitoyl-CoA => Hexadecanoic acid. Palmitoyl-CoA + H2O <=> CoA + Hexadecanoic acid (R01274, EC 3.1.2.-). Catalysed by acyl-CoA thioesterase: yciA (E4T55_06385).
- Stearoyl-CoA => Oleoyl-CoA. Stearoyl-CoA + 2 Ferrocytochrome b5 + Oxygen + 2 H+ <=> Oleoyl-CoA + 2 Ferricytochrome b5 + 2 H2O (R02222, EC 1.14.19.1). Catalysed by stearoyl-CoA desaturase (Delta-9 desaturase): E4T55_01050, E4T55_09645, E4T55_09905.
- Palmitoyl-CoA => Palmitoleoyl-CoA. Palmitoyl-CoA + 2 Ferrocytochrome b5 + Oxygen + 2 H+ <=> Palmitoleoyl-CoA + 2 Ferricytochrome b5 + 2 H2O (R12173, EC 1.14.19.1). Catalysed by stearoyl-CoA desaturase (Delta-9 desaturase): E4T55_01050, E4T55_09645, E4T55_09905.
